A KEGG organism pathway
Organism: Chaetura pelagica (chimney swift) (Eukaryotes > Animals > Birds > other Neoaves)
The steps and any description are KEGG's general ones. This genome's genes are matched to them by orthology.

Reaction sequence 1:
Step 1: D-Galactose <=> alpha-D-Galactose (R10619, EC 5.1.3.3). Catalysed by aldose 1-epimerase: GALM (104398521).
Step 2: alpha-D-Galactose => alpha-D-Galactose 1-phosphate. ATP + alpha-D-Galactose <=> ADP + alpha-D-Galactose 1-phosphate (R01092, EC 2.7.1.6). Catalysed by galactokinase: GALK1 (104393244).
Step 3: alpha-D-Galactose 1-phosphate + UDP-glucose <=> UDP-alpha-D-galactose + D-Glucose 1-phosphate. UDP-glucose + alpha-D-Galactose 1-phosphate <=> D-Glucose 1-phosphate + UDP-alpha-D-galactose (R00955, EC 2.7.7.12). Catalysed by UDPglucose--hexose-1-phosphate uridylyltransferase: GALT (104385350).
Step 4: UDP-alpha-D-galactose <=> UDP-glucose. UDP-glucose <=> UDP-alpha-D-galactose (R00291, EC 5.1.3.2). Catalysed by UDP-glucose 4-epimerase: GALE (104391319).

Further reactions:
D-Galactose <=> Galactitol. D-Galactose + NADH + H+ <=> Galactitol + NAD+ (R01093, EC 1.1.1.21). Catalysed by aldehyde reductase: 104393434, 104393435, 104393494, 104393495, 104393497, 104393498.
D-Tagatose 6-phosphate <=> D-Tagatose 1,6-bisphosphate. D-Tagatose 6-phosphate + ATP <=> D-Tagatose 1,6-bisphosphate + ADP (R03236, EC 2.7.1.11). Catalysed by 6-phosphofructokinase 1: PFKP (104397069), PFKL (104397872).
D-Tagatose 6-phosphate <=> D-Tagatose 1,6-bisphosphate. CTP + D-Tagatose 6-phosphate <=> CDP + D-Tagatose 1,6-bisphosphate (R03237, EC 2.7.1.11). Catalysed by 6-phosphofructokinase 1: PFKP, PFKL.
D-Tagatose 6-phosphate <=> D-Tagatose 1,6-bisphosphate. UTP + D-Tagatose 6-phosphate <=> UDP + D-Tagatose 1,6-bisphosphate (R03238, EC 2.7.1.11). Catalysed by 6-phosphofructokinase 1: PFKP, PFKL.
D-Tagatose 6-phosphate <=> D-Tagatose 1,6-bisphosphate. ITP + D-Tagatose 6-phosphate <=> IDP + D-Tagatose 1,6-bisphosphate (R03239, EC 2.7.1.11). Catalysed by 6-phosphofructokinase 1: PFKP, PFKL.
D-Galactose <=> Galactitol. D-Galactose + NADPH + H+ <=> Galactitol + NADP+ (R01095, EC 1.1.1.21). Catalysed by aldehyde reductase: 104393434, 104393435, 104393494, 104393495, 104393497, 104393498.
UDP-alpha-D-galactose => Lactose. UDP-alpha-D-galactose + D-Glucose <=> UDP + Lactose (R00503, EC 2.4.1.22). Catalysed by beta-1,4-galactosyltransferase 1: B4GALT1 (104391690); beta-1,4-galactosyltransferase 2: B4GALT2 (104396703).
Lactose => alpha-D-Glucose + D-Galactose. Lactose + H2O <=> alpha-D-Glucose + D-Galactose (R01678, EC 3.2.1.108, 3.2.1.23). Catalysed by lactase-phlorizin hydrolase: LCT (104391143); beta-galactosidase: GLB1 (104392315).
alpha-D-Glucose <=> alpha-D-Glucose 6-phosphate. ATP + alpha-D-Glucose <=> ADP + alpha-D-Glucose 6-phosphate (R01786, EC 2.7.1.1, 2.7.1.2). Catalysed by hexokinase: HK2 (104390242), HKDC1 (104386284), HK1 (104386305), HK3 (104392672); glucokinase: GCK (104391564).
alpha-D-Glucose 6-phosphate <=> alpha-D-Glucose. alpha-D-Glucose 6-phosphate + H2O <=> alpha-D-Glucose + Orthophosphate (R01788, EC 3.1.3.9). Catalysed by glucose-6-phosphatase: G6PC1 (104385646), G6PC3 (104385861), G6PC2 (104387371).
alpha-D-Galactosyl-(1->3)-1D-myo-inositol <=> D-Galactose + myo-Inositol. alpha-D-Galactosyl-(1->3)-1D-myo-inositol + H2O <=> myo-Inositol + D-Galactose (R01194, EC 3.2.1.22). Catalysed by alpha-galactosidase: GLA (104388336).
Raffinose => Sucrose. Raffinose + H2O <=> D-Galactose + Sucrose (R01103, EC 3.2.1.22). Catalysed by alpha-galactosidase: GLA.
Sucrose => D-Glucose + D-Fructose. Sucrose + H2O <=> D-Fructose + D-Glucose (R00801, EC 3.2.1.20). Catalysed by alpha-glucosidase: 104387990; maltase-glucoamylase: 104389475, 104386435; lysosomal alpha-glucosidase: GAA (104398540), 104393751; neutral alpha-glucosidase C: GANC (104389011).
Melibiose => D-Galactose + D-Glucose. Melibiose + H2O <=> D-Galactose + D-Glucose (R01101, EC 3.2.1.22). Catalysed by alpha-galactosidase: GLA.
Stachyose => D-Galactose + Raffinose. Stachyose + H2O <=> Raffinose + D-Galactose (R03634, EC 3.2.1.22). Catalysed by alpha-galactosidase: GLA.
D-Gal alpha 1->6D-Gal alpha 1->6D-Glucose => Melibiose + D-Galactose. D-Gal alpha 1->6D-Gal alpha 1->6D-Glucose + H2O <=> D-Galactose + Melibiose (R05549, EC 3.2.1.22). Catalysed by alpha-galactosidase: GLA.
D-Glucose 1-phosphate <=> UDP-glucose. UTP + D-Glucose 1-phosphate <=> Diphosphate + UDP-glucose (R00289, EC 2.7.7.9). Catalysed by UTP--glucose-1-phosphate uridylyltransferase: UGP2 (104385041).
D-Glucose 1-phosphate <=> alpha-D-Glucose 6-phosphate (R00959, EC 5.4.2.2). Catalysed by phosphoglucomutase: PGM1 (104397945); phosphoglucomutase / phosphopentomutase: PGM2 (104396293).
3-beta-D-Galactosyl-sn-glycerol <=> Glycerol + D-Galactose. 3-beta-D-Galactosyl-sn-glycerol + H2O <=> D-Galactose + Glycerol (R01104, EC 3.2.1.22). Catalysed by alpha-galactosidase: GLA.
Epimelibiose <=> D-Mannose + D-Galactose. Epimelibiose + H2O <=> D-Mannose + D-Galactose (R01329, EC 3.2.1.22). Catalysed by alpha-galactosidase: GLA.
Melibiitol <=> D-Sorbitol + D-Galactose. Melibiitol + H2O <=> D-Sorbitol + D-Galactose (R02926, EC 3.2.1.22). Catalysed by alpha-galactosidase: GLA.

This pathway is Galactose metabolism - Chaetura pelagica (chimney swift).
KEGG pathway cpea00052
Class: Metabolism > Carbohydrate metabolism

Modules complete in this genome:
Galactose degradation, Leloir pathway, galactose => alpha-D-glucose-1P (M00632)
UDP-Gal biosynthesis, Gal => UDP-Gal (M00554)
